A KEGG organism pathway
Organism: Neisseria brasiliensis (Prokaryotes > Bacteria > Betaproteobacteria > Neisseria)
Projected from a reference pathway through KEGG orthologs, so not all of it need apply to this organism.

Reactions:
  L-Aspartate => 4-Phospho-L-aspartate. ATP + L-Aspartate <=> ADP + 4-Phospho-L-aspartate (R00480, EC 2.7.2.4). Catalysed by aspartate kinase: GJV52_01600.
  Sulfate => Adenylyl sulfate. ATP + Sulfate <=> Diphosphate + Adenylyl sulfate (R00529, EC 2.7.7.4). Catalysed by sulfate adenylyltransferase subunit 1: GJV52_09655; sulfate adenylyltransferase subunit 2: cysD (GJV52_09725).
  Pyruvate + L-Aspartate 4-semialdehyde => (2S,4S)-4-Hydroxy-2,3,4,5-tetrahydrodipicolinate. L-Aspartate 4-semialdehyde + Pyruvate <=> (2S,4S)-4-Hydroxy-2,3,4,5-tetrahydrodipicolinate + H2O (R10147, EC 4.3.3.7). Catalysed by 4-hydroxy-tetrahydrodipicolinate synthase: GJV52_00630.
  (2S,4S)-4-Hydroxy-2,3,4,5-tetrahydrodipicolinate => 2,3,4,5-Tetrahydrodipicolinate. 2,3,4,5-Tetrahydrodipicolinate + NAD+ + H2O <=> (2S,4S)-4-Hydroxy-2,3,4,5-tetrahydrodipicolinate + NADH + H+ (R04198, EC 1.17.1.8). Catalysed by 4-hydroxy-tetrahydrodipicolinate reductase: dapB (GJV52_04270).
  (2S,4S)-4-Hydroxy-2,3,4,5-tetrahydrodipicolinate => 2,3,4,5-Tetrahydrodipicolinate. 2,3,4,5-Tetrahydrodipicolinate + NADP+ + H2O <=> (2S,4S)-4-Hydroxy-2,3,4,5-tetrahydrodipicolinate + NADPH + H+ (R04199, EC 1.17.1.8). Catalysed by 4-hydroxy-tetrahydrodipicolinate reductase: dapB.

Other genes on the map:
  asd (GJV52_03750): aspartate-semialdehyde dehydrogenase [K00133; EC 1.2.1.11]

The pathway described above: Monobactam biosynthesis - Neisseria brasiliensis
KEGG pathway nbl00261
Class: Metabolism > Biosynthesis of other secondary metabolites
